Pyruvate metabolism in Bacteroides faecis ERR2221133
Subsystem of AGORA2 Bacteroides faecis ERR2221133, a genome-scale metabolic model of Bacteroides faecis ERR2221133, version 2.01. It holds 14 reactions and 16 genes.

1. alcohol dehydrogenase (glycerol) (ALCD19), EC 1.1.1.1
   D-Glyceraldehyde + proton + Nicotinamide adenine dinucleotide - reduced <=> Glycerol + Nicotinamide adenine dinucleotide  (cytosol)
   Genes: ERR2221133.contigs.RAST.CDS.2073

2. alcohol dehydrogenase (butanol) (ALCD4), EC 1.1.1.-
   butanol + Nicotinamide adenine dinucleotide <=> Butanal + proton + Nicotinamide adenine dinucleotide - reduced  (cytosol)
   Genes: unknown gene and ERR2221133.contigs.RAST.CDS.2226

3. D-Lactate dehydrogenase irreversible (D_LACD), EC 1.1.2.4, 1.1.2.5
   2 Ferricytochrome c + D-lactate => 2 Ferrocytochrome C + 2 proton + Pyruvate  (cytosol)
   Genes: ERR2221133.contigs.RAST.CDS.2154

4. D-Lactate Dehydrogenase (LDH_D), EC 1.1.1.28
   D-lactate + Nicotinamide adenine dinucleotide <=> proton + Nicotinamide adenine dinucleotide - reduced + Pyruvate  (cytosol)
   Genes: ERR2221133.contigs.RAST.CDS.2154

5. pyruvate formate lyase (PFL), EC 2.3.1.54
   Coenzyme A + Pyruvate => Acetyl-CoA + Formate  (cytosol)
   Genes: ERR2221133.contigs.RAST.CDS.686 or (ERR2221133.contigs.RAST.CDS.2367 or ERR2221133.contigs.RAST.CDS.687)

6. Acetyl-CoA:carbon-dioxide ligase (ADP-forming) (ACCOACL), EC 6.4.1.2
   Acetyl-CoA + Carboxybiotin-carboxyl-carrier protein => Holocarboxylase (biotin covalent bound to Lys residue of apoC) + Malonyl-CoA  (cytosol)
   Genes: (ERR2221133.contigs.RAST.CDS.543 or ERR2221133.contigs.RAST.CDS.1728) and (ERR2221133.contigs.RAST.CDS.543 or ERR2221133.contigs.RAST.CDS.1728)

7. Pyruvate-flavodoxin oxidoreductase (EC 1.2.7.-) (POR4), EC 1.2.7.1
   Acetyl-CoA + Carbon dioxide + Reduced ferredoxin <=> Coenzyme A + Oxidized ferredoxin + proton + Pyruvate  (cytosol)
   Genes: ERR2221133.contigs.RAST.CDS.4800

8. pyruvate oxidase (POX), EC 1.2.2.2
   Water + Pyruvate + Ubiquinone-8 => Acetate + Carbon dioxide + Ubiquinol-8  (cytosol)
   Genes: ERR2221133.contigs.RAST.CDS.4732

9. acetate kinase (ACKr), EC 2.7.2.1
   Acetate + ATP <=> Acetyl phosphate + ADP  (cytosol)
   Genes: ERR2221133.contigs.RAST.CDS.2950

10. phosphotransacetylase (PTAr), EC 2.3.1.8
   Acetyl-CoA + hydrogenphosphate <=> Acetyl phosphate + Coenzyme A  (cytosol)
   Genes: ERR2221133.contigs.RAST.CDS.2951

11. D-lactate dehydrogenase (LDH_D2), EC 1.1.2.4
   D-lactate + Ubiquinone-8 => Pyruvate + Ubiquinol-8  (cytosol)
   Genes: ERR2221133.contigs.RAST.CDS.2154

12. Malic Enzyme (NADP) (ME2), EC 1.1.1.40
   L-malate + Nicotinamide adenine dinucleotide phosphate => Carbon dioxide + Nicotinamide adenine dinucleotide phosphate - reduced + Pyruvate  (cytosol)
   Genes: ERR2221133.contigs.RAST.CDS.3640

13. Methylglyoxal Synthase (MGSA), EC 4.2.3.3
   Dihydroxyacetone phosphate => methylglyoxal + hydrogenphosphate  (cytosol)
   Genes: ERR2221133.contigs.RAST.CDS.2721 or ERR2221133.contigs.RAST.CDS.4303

14. Lactoylglutathione Lyase (LGTHL), EC 4.4.1.5
   Reduced glutathione + methylglyoxal => (R)-S-lactoylglutathionate(1-)  (cytosol)
   Genes: ERR2221133.contigs.RAST.CDS.2149